Organism: Cellulomonas biazotea. Proteins placed by automatic annotation (unreviewed entries).

Sub-pathway: (S)-allantoin from urate
Step 1 of 3: factor independent urate hydroxylase (EC 1.7.3.3). Genes: CBZ_15460 (A0A402DQS0)
  urate + O2 + H2O = 5-hydroxyisourate + H2O2 [RHEA:21368]

Pathway: urate degradation (purine metabolism) in Cellulomonas biazotea.
